AGORA2 Klebsiella variicola KV321 ZB100000: Vitamin B12 metabolism
Organism: Klebsiella variicola KV321 ZB100000
31 reactions and 17 genes.
Reactions are grouped by the subsystem they have in other AGORA2 strains.

- ATP + Cobinamide + proton <=> Adenosyl cobinamide + triphosphate(5-) in the cytoplasm. Cobinamide adenyltransferase (EC 2.5.1.17), encoded by A4A81_RS16760. MetaNetX MNXR81868.
- Adenosyl cobinamide + ATP => Adenosyl cobinamide phosphate + ADP + proton in the cytoplasm. Adenosyl cobinamide kinase (EC 2.7.1.156), encoded by A4A81_RS05065. MetaNetX MNXR81559.
- Adenosyl cobinamide phosphate + GTP + proton => Adenosine-GDP-cobinamide + Diphosphate in the cytoplasm. Adenosyl cobinamide phosphate guanyltransferase (EC 2.7.1.156), encoded by A4A81_RS05065. MetaNetX MNXR356.
- Adenosine-GDP-cobinamide + N1-(alpha-D-ribosyl)-5,6-dimethylbenzimidazole => Adenosylcobalamin + GMP + proton in the cytoplasm. Adenosylcobalamin 5-phosphate synthase (EC 3.1.3.73), encoded by A4A81_RS08255. MetaNetX MNXR81563.
- ATP + Cob(I)alamin + proton <=> Adenosylcobalamin + triphosphate(5-) in the cytoplasm. cob(I)alamin adenosyltransferase (EC 2.5.1.17), no gene assigned. MetaNetX MNXR81874.
- Adenosyl cobinamide + GTP => Adenosyl cobinamide phosphate + GDP + proton in the cytoplasm. Adenosyl cobinamide kinase (GTP) (EC 2.7.1.156), encoded by A4A81_RS05065. MetaNetX MNXR85460.
- 2 Cob(I)alamin + proton + Nicotinamide adenine dinucleotide <=> 2 Cob(II)alamin + Nicotinamide adenine dinucleotide - reduced in the cytoplasm. NADH cobIIalamin oxidoreductase (EC 1.16.1.4), encoded by A4A81_RS05240. MetaNetX MNXR84736.
- cobalt-precorrin 8 <=> Cobyrinate in the cytoplasm. precorrin-8X methylmutase (EC 5.4.1.2), encoded by A4A81_RS05140. MetaNetX MNXR82041.
- 2 S-Adenosyl-L-methionine + Coproporphyrinogen III => 2 Carbon dioxide + 2 5-Deoxyadenosine + 2 L-methionine + Protoporphyrinogen IX in the cytoplasm. Oxygen Independent coproporphyrinogen-III oxidase (EC 1.3.99.22), encoded by A4A81_RS25190. MetaNetX MNXR1273.
- 3 Fumarate + Protoporphyrinogen IX => Protoporphyrin + 3 Succinate in the cytoplasm. protoporphyrinogen oxidase (anaerobic) (EC 1.3.3.4), encoded by A4A81_RS25240. MetaNetX MNXR69778.
- 2 Cob(II)yrinate a,c diamide + Nicotinamide adenine dinucleotide - reduced => 2 Cob(I)yrinate a,c diamide + proton + Nicotinamide adenine dinucleotide in the cytoplasm. cob(II)yrinic acid a,c-diamide reductase (EC 1.16.8.1), no gene assigned. MetaNetX MNXR71302.
- ATP + Cob(I)yrinate a,c diamide + proton => Adenosyl cobyrinate diamide + triphosphate(5-) in the cytoplasm. cob(I)yrinic acid a,c-diamide adenosyltransferase (EC 2.5.1.17), encoded by A4A81_RS16760. MetaNetX MNXR82082.
- Adenosyl cobyrinate diamide + 4 ATP + 4 L-glutamine + 4 Water => adenosyl-cobyric acid + 4 ADP + 4 L-glutamate + 4 proton + 4 hydrogenphosphate in the cytoplasm. adenosylcobyric acid synthase (glutamine-hydrolysing) (EC 6.3.5.10), encoded by A4A81_RS05070. MetaNetX MNXR81554.
- adenosyl-cobyric acid + 1-Aminopropan-2-ol + ATP => Adenosyl cobinamide + ADP + proton + hydrogenphosphate in the cytoplasm. adenosylcobinamide-phosphate synthase (EC 6.3.1.10), encoded by A4A81_RS05145. MetaNetX MNXR81553.
- adenosyl-cobyric acid + D-1-Aminopropan-2-ol O-phosphate + ATP => Adenosyl cobinamide phosphate + ADP + proton + hydrogenphosphate in the cytoplasm. adenosylcobinamide-phosphate synthase (EC 6.3.1.10), encoded by A4A81_RS05145. MetaNetX MNXR469.
- ATP + L-threonine => ADP + proton + L-Threonine O-3-phosphate in the cytoplasm. L threonine kinase (EC 2.7.1.177), no gene assigned. MetaNetX MNXR27465.
- proton + L-Threonine O-3-phosphate => D-1-Aminopropan-2-ol O-phosphate + Carbon dioxide in the cytoplasm. threonine-phosphate decarboxylase (EC 4.1.1.81), encoded by A4A81_RS05270. MetaNetX MNXR5061.
- S-Adenosyl-L-methionine + Precorrin 3B => S-Adenosyl-L-homocysteine + 3 proton + Precorrin 4 in the cytoplasm. precorrin-3B C17-methyltransferase (EC 2.1.1.131), encoded by A4A81_RS05110. MetaNetX MNXR4114.
- S-Adenosyl-L-methionine + Precorrin 1 <=> S-Adenosyl-L-homocysteine + dihydrosirohydrochlorin in the cytoplasm. S adenosyl L methionine precorrin 1 C methyltransferase, encoded by A4A81_RS13850 or A4A81_RS04740. MetaNetX MNXR6043.
- S-Adenosyl-L-methionine + Uroporphyrinogen III <=> S-Adenosyl-L-homocysteine + proton + Precorrin 1 in the cytoplasm. S adenosyl L methionine uroporphyrinogen III C methyltransferase, encoded by A4A81_RS04740 or A4A81_RS13850. MetaNetX MNXR5475.
- S-Adenosyl-L-methionine + dihydrosirohydrochlorin => S-Adenosyl-L-homocysteine + proton + Precorrin 3 A in the cytoplasm. precorrin-2 C20-methyltransferase (EC 2.1.1.130), encoded by A4A81_RS05095. MetaNetX MNXR4115.
- dihydrosirohydrochlorin + Nicotinamide adenine dinucleotide => proton + Nicotinamide adenine dinucleotide - reduced + sirohydrochlorin in the cytoplasm. sirohydrochlorin dehydrogenase (NAD) (EC 1.3.1.76, 2.1.1.107), no gene assigned. MetaNetX MNXR69898.
- Co2+ + sirohydrochlorin => cobalt-precorrin 2 + proton in the cytoplasm. sirohydrochlorin cobaltochelatase, irreversible (EC 4.99.1.3), encoded by A4A81_RS05100. MetaNetX MNXR85382.
- S-Adenosyl-L-methionine + cobalt-precorrin 2 => S-Adenosyl-L-homocysteine + cobalt-precorrin 3 + proton in the cytoplasm. precorrin-2 C20-methyltransferase (EC 2.1.1.130), encoded by A4A81_RS05095. MetaNetX MNXR82029.
- S-Adenosyl-L-methionine + cobalt-precorrin 3 => S-Adenosyl-L-homocysteine + cobalt-precorrin 4 in the cytoplasm. precorrin-3B C17-methyltransferase (EC 2.1.1.131), encoded by A4A81_RS05110. MetaNetX MNXR68567.
- S-Adenosyl-L-methionine + cobalt-precorrin 4 => S-Adenosyl-L-homocysteine + cobalt-precorrin 5 + proton in the cytoplasm. precorrin-4 C11-methyltransferase (EC 2.1.1.133), encoded by A4A81_RS05120. MetaNetX MNXR68568.
- S-Adenosyl-L-methionine + cobalt-precorrin 5 + Water => Acetaldehyde + S-Adenosyl-L-homocysteine + cobalt-precorrin 6 + proton in the cytoplasm. precorrin-5 C1-methyltransferase (EC 2.1.1.-), no gene assigned. MetaNetX MNXR68569.
- Fe2+ + sirohydrochlorin => 3 proton + Siroheme in the cytoplasm. sirohydrochlorin ferrochelatase (EC 2.1.1.107, 1.3.1.76, 4.99.1.4), encoded by A4A81_RS04740 or A4A81_RS05100 or A4A81_RS13850. MetaNetX MNXR69900.
- S-Adenosyl-L-methionine + Precorrin 4 => S-Adenosyl-L-homocysteine + proton + Precorrin 5 in the cytoplasm. precorrin-4 C11-methyltransferase (EC 2.1.1.133), encoded by A4A81_RS05120. MetaNetX MNXR4113.
- proton + Precorrin 8 => Hydrogenobyrinate in the cytoplasm. precorrin-8X methylmutase (EC 5.4.1.2), encoded by A4A81_RS05140. MetaNetX MNXR83577.
- N1-(5-Phospho-alpha-D-ribosyl)-5,6-dimethylbenzimidazole + Water => hydrogenphosphate + N1-(alpha-D-ribosyl)-5,6-dimethylbenzimidazole in the cytoplasm. alpha-ribazole 5-phosphate phosphatase (EC 3.1.3.-), encoded by A4A81_RS20115. MetaNetX MNXR4671.

Genes: A4A81_RS05065, A4A81_RS05145, A4A81_RS05070, A4A81_RS08255, A4A81_RS16760, A4A81_RS05240, A4A81_RS05095, A4A81_RS05110, A4A81_RS05120, A4A81_RS05140, A4A81_RS25190, A4A81_RS13850, A4A81_RS04740, A4A81_RS25240, A4A81_RS20115, A4A81_RS05100, A4A81_RS05270